Phosphatidylinositol phosphate biosynthesis in Nocardioides luti

Class: Phospholipid metabolism. Proteins placed by automatic annotation (unreviewed entries).

Member. Genes: H5V45_19555 (A0A7X0VCA7)
  a CDP-1,2-diacyl-sn-glycerol + 1D-myo-inositol 3-phosphate = a 1,2-diacyl-sn-glycero-3-phospho-(1D-myo-inositol-3-phosphate) + CMP + H(+) [RHEA:60504]
  1,2-di-(9Z-octadecenoyl)-sn-glycero-3-cytidine-5'-diphosphate + 1D-myo-inositol 3-phosphate = 1,2-di-(9Z-octadecenoyl)-sn-glycero-3-phospho-(1D-myo-inositol-3-phosphate) + CMP + H(+) [RHEA:61216]
